Organism: Cucumis sativus L.
Source: MapMan bin assignment (PLAZA 5.0)

Genes assigned to this bin (1):
- CsaV3_6G014590

MapMan bin: Carbohydrate metabolism > nucleotide sugar biosynthesis > UDP-D-xylose biosynthesis > UDP-D-apiose / UPD-D-xylose synthetase
Identifier: 3.13.5.2
Parent bin: Carbohydrate metabolism > nucleotide sugar biosynthesis > UDP-D-xylose biosynthesis
